Organism: Copsychus sechellarum. Proteins placed by automatic annotation (unreviewed entries).

Member: 3-hydroxyisobutyryl-CoA hydrolase (EC 3.1.2.4). Genes: Hibch (COPSEC_R12481, A0A851V3D2)
  3-hydroxy-2-methylpropanoyl-CoA + H2O = 3-hydroxy-2-methylpropanoate + CoA + H(+) [RHEA:20888]

Pathway: L-valine degradation (amino-acid degradation) in Copsychus sechellarum.
